Glycolysis in Phenylobacterium hankyongense

Class: Carbohydrate degradation. Proteins placed by automatic annotation (unreviewed entries).

Sub-pathway: D-glyceraldehyde 3-phosphate and glycerone phosphate from D-glucose
Step 2 of 4: glucose-6-phosphate isomerase (EC 5.3.1.9). Genes: pgi (DJ021_08415, A0A328B1P4)
  alpha-D-glucose 6-phosphate = beta-D-fructose 6-phosphate [RHEA:11816]
Step 4 of 4: fructose-bisphosphate aldolase (EC 4.1.2.13). Genes: DJ021_18425 (A0A328ACT6), DJ021_04700 (A0A328AWY0)
  beta-D-fructose 1,6-bisphosphate = D-glyceraldehyde 3-phosphate + dihydroxyacetone phosphate [RHEA:14729]

Sub-pathway: D-glyceraldehyde 3-phosphate from glycerone phosphate
Step 1 of 1: triose-phosphate isomerase (EC 5.3.1.1). Genes: tpiA (DJ021_15655, A0A328B427)
  D-glyceraldehyde 3-phosphate = dihydroxyacetone phosphate [RHEA:18585]

Sub-pathway: pyruvate from D-glyceraldehyde 3-phosphate
Step 2 of 5: phosphoglycerate kinase (EC 2.7.2.3). Genes: pgk (DJ021_04705, A0A328AVP5)
  (2R)-3-phosphoglycerate + ATP = (2R)-3-phospho-glyceroyl phosphate + ADP [RHEA:14801]
Step 3 of 5: phosphoglycerate mutase (2,3-diphosphoglycerate-dependent) (EC 5.4.2.11); phosphoglycerate mutase (2,3-diphosphoglycerate-independent) (EC 5.4.2.12). Genes: gpmA (DJ021_03355, A0A328AZ77)
  (2R)-2-phosphoglycerate = (2R)-3-phosphoglycerate [RHEA:15901]
Step 4 of 5: phosphopyruvate hydratase (EC 4.2.1.11). Genes: eno (DJ021_15690, A0A328B846)
  (2R)-2-phosphoglycerate = phosphoenolpyruvate + H2O [RHEA:10164]
Step 5 of 5: pyruvate kinase (EC 2.7.1.40). Genes: pyk (DJ021_04360, A0A328AWU6)
  pyruvate + ATP = phosphoenolpyruvate + ADP + H(+) [RHEA:18157]

Not placed at a step:
Other members. Genes: eno (DJ021_18585, A0A328AD56), DJ021_18445 (A0A328ADZ8)
